Protein lipoylation via endogenous pathway in Pseudomonas floridensis

Class: Protein modification. Proteins placed by automatic annotation (unreviewed entries).

Sub-pathway: protein N(6)-(lipoyl)lysine from octanoyl-[acyl-carrier-protein]
Step 1 of 2: lipoyl(octanoyl) transferase (EC 2.3.1.181). Genes: lipB (BZK31_20445, A0A1X0N1H1)
  octanoyl-[ACP] + L-lysyl-[protein] = N(6)-octanoyl-L-lysyl-[protein] + holo-[ACP] + H(+) [RHEA:17665]
Step 2 of 2: lipoyl synthase (EC 2.8.1.8). Genes: lipA (BZK31_20440, A0A1X0N1V6)
  [[Fe-S] cluster scaffold protein carrying a second [4Fe-4S](2+) cluster] + N(6)-octanoyl-L-lysyl-[protein] + 2 oxidized [2Fe-2S]-[ferredoxin] + 2 S-adenosyl-L-methionine + 4 H(+) = [[Fe-S] cluster scaffold protein] + N(6)-[(R)-dihydrolipoyl]-L-lysyl-[protein] + 4 Fe(3+) + 2 hydrogen sulfide + 2 5'-deoxyadenosine + 2 L-methionine + 2 reduced [2Fe-2S]-[ferredoxin] [RHEA:16585]
